Riboflavin metabolism in unclassified Lactobacillus (metagenomic species pangenome msp_1947)
Subsystem of Gut microbiome atlas model msp_1947, a genome-scale metabolic model of unclassified Lactobacillus (metagenomic species pangenome msp_1947). It holds 4 reactions.
The model file names no subsystems; reactions are grouped by the subsystem or pathway that their identifiers have in BiGG, VMH, KEGG or MetaCyc, so a group may be only a fragment of its pathway.

- ATP + Riboflavin → ADP + FMN in the cytosol. ATP:riboflavin 5'-phosphotransferase (EC 2.7.1.26), no gene assigned.
- AMP + FMN → H2O + FAD in the cytosol. FAD nucleotidohydrolase (EC 3.6.1.9, 3.6.1.18), no gene assigned.
- ATP + FMN → PPi + FAD in the cytosol. ATP:FMN adenylyltransferase (EC 2.7.7.2), no gene assigned.
- H2O + 5-Amino-6--5-phosphoribitylaminouracil → Phosphate + H+ + 4--1-D-Ribitylamino-5-aminouracil in the cytosol. pyrimidine phosphatase (EC 3.1.3.-), no gene assigned.